Target: Ltk
Organism: Rattus norvegicus (translated from human by orthology)
Evidence: text mining, prediction, high-throughput screens or automatic expansion of pathway diagrams; not curated as such by hand
Identifier: A0A8I6GCV6

Text-mined or predicted regulation:
- Transcription factors without a cited paper, each regulates transcription of Ltk: A0A8I5ZMQ8, Gata3, Tfap2c [PAZAR, DoRothEA confidence D]; Mbd2 [ReMap, DoRothEA confidence D]